Organism: Panicum hallii
Source: MapMan bin assignment (PLAZA 5.0)

Genes assigned to this bin (1):
- Pahal.5G036600

MapMan bin: Multi-process regulation > circadian clock system > morning element regulation > activation factor (TCP20)
Identifier: 27.1.5.2
Parent bin: Multi-process regulation > circadian clock system > morning element regulation
